MapMan bin: Protein biosynthesis > ribosome biogenesis > large ribosomal subunit (LSU) > LSU processome > 60S ribosomal subunit cytoplasmic maturation > ribosome assembly factor (eIF6)
Species: Asparagus officinalis
Database: MapMan bin assignment (PLAZA 5.0)
Identifier: 17.1.2.2.3.8
Parent bin: Protein biosynthesis > ribosome biogenesis > large ribosomal subunit (LSU) > LSU processome > 60S ribosomal subunit cytoplasmic maturation

Genes assigned to this bin (3):
- evm.TU.AsparagusV1_08.3260.V1.1
- evm.TU.AsparagusV1_03.2125.V1.1
- evm.TU.AsparagusV1_03.2109.V1.1
